A KEGG organism pathway
Organism: Leisingera aquaemixtae (Prokaryotes > Bacteria > Alphaproteobacteria > Leisingera)
The steps and any description are KEGG's general ones. This genome's genes are matched to them by orthology.

Reactions:
  1D-myo-Inositol 3-phosphate => myo-Inositol. 1D-myo-Inositol 3-phosphate + H2O <=> myo-Inositol + Orthophosphate (R01187, EC 3.1.3.25). Catalysed by myo-inositol-1(or 4)-monophosphatase: R2C4_18895, R2C4_10740.
  Inositol 1-phosphate => myo-Inositol. Inositol 1-phosphate + H2O <=> myo-Inositol + Orthophosphate (R01185, EC 3.1.3.25). Catalysed by myo-inositol-1(or 4)-monophosphatase: R2C4_18895, R2C4_10740.
  3-Oxopropanoate => Acetyl-CoA. 3-Oxopropanoate + CoA + NAD+ <=> Acetyl-CoA + CO2 + NADH + H+ (R00705, EC 1.2.1.18, 1.2.1.27). Catalysed by malonate-semialdehyde dehydrogenase (acetylating) / methylmalonate-semialdehyde dehydrogenase: R2C4_09185.
  3-Oxopropanoate => Acetyl-CoA. 3-Oxopropanoate + CoA + NADP+ <=> Acetyl-CoA + CO2 + NADPH + H+ (R00706, EC 1.2.1.18). Catalysed by malonate-semialdehyde dehydrogenase (acetylating) / methylmalonate-semialdehyde dehydrogenase: R2C4_09185.
  Glycerone phosphate => D-Glyceraldehyde 3-phosphate. D-Glyceraldehyde 3-phosphate <=> Glycerone phosphate (R01015, EC 5.3.1.1). Catalysed by triosephosphate isomerase (TIM): R2C4_06680.
  myo-Inositol 4-phosphate => myo-Inositol. myo-Inositol 4-phosphate + H2O <=> myo-Inositol + Orthophosphate (R01186, EC 3.1.3.25). Catalysed by myo-inositol-1(or 4)-monophosphatase: R2C4_18895, R2C4_10740.

This pathway is Inositol phosphate metabolism - Leisingera aquaemixtae.
KEGG pathway laqu00562
Class: Metabolism > Carbohydrate metabolism
